Sucrose metabolism in Limosilactobacillus panis DSM 6035

Class: Glycan biosynthesis. Proteins placed by automatic annotation (unreviewed entries).

Other members. Genes: FD32_GL000888 (A0A0R1X9Z8)
